L-ascorbate biosynthesis in Lycium barbarum

Class: Cofactor biosynthesis. Proteins placed by automatic annotation (unreviewed entries).

Other members. Genes: GLDH (A0A159BQ96)
